GRMZM2G171073 targets
Zea mays, PlantRegMap

Family: C2H2
Method: promoter motif matches that lie in conserved elements or pass the FunTFBS conservation filter

Targets with a functional binding site (FunTFBS) (41):
AC190883.2_FG005 GRMZM6G112751 GRMZM2G141320 GRMZM5G883149 GRMZM2G069284 GRMZM2G150386 GRMZM2G417682 GRMZM2G079908 GRMZM2G337143 GRMZM2G043117 GRMZM2G027049 GRMZM2G097662 GRMZM2G140924 AC209819.3_FG003 GRMZM5G834286 GRMZM2G164714 GRMZM5G827218 GRMZM2G087103 GRMZM2G124434 AC203253.4_FG001 GRMZM2G180947 GRMZM2G097342 GRMZM2G128807 GRMZM2G077541 GRMZM2G064537
GRMZM2G144282 GRMZM5G879235 GRMZM2G017186 GRMZM5G857708 GRMZM2G057067 GRMZM2G094388 GRMZM2G041350 GRMZM2G057369 GRMZM2G392116 GRMZM2G045706 GRMZM2G329999 GRMZM2G053934 GRMZM2G004259 GRMZM2G118579 GRMZM2G423229 GRMZM2G164743

Targets with a motif in a conserved element (61):
AC155624.2_FG006, AC184164.2_FG006, AC187469.3_FG005, AC203260.3_FG003, AC205730.3_FG002, AC218972.3_FG007, AC233865.1_FG003, AC233885.1_FG001, AC233933.1_FG001, GRMZM2G009443, GRMZM2G016605, GRMZM2G020982, GRMZM2G023110, GRMZM2G034877, GRMZM2G035636, GRMZM2G039949, GRMZM2G040349, GRMZM2G044598, GRMZM2G059845, GRMZM2G066851, GRMZM2G067734, GRMZM2G088396, GRMZM2G092947, GRMZM2G096705, GRMZM2G114008,
GRMZM2G120262, GRMZM2G134559, GRMZM2G152477, GRMZM2G163086, GRMZM2G171110, GRMZM2G171781, GRMZM2G173630, GRMZM2G174716, GRMZM2G175593, GRMZM2G177693, GRMZM2G325413, GRMZM2G343713, GRMZM2G344974, GRMZM2G356639, GRMZM2G358161, GRMZM2G369394, GRMZM2G372054, GRMZM2G425778, GRMZM2G430501, GRMZM2G436581, GRMZM2G450912, GRMZM2G474367, GRMZM2G524711, GRMZM2G567739, GRMZM2G700210,
GRMZM5G814310, GRMZM5G819452, GRMZM5G824938, GRMZM5G827951, GRMZM5G844344, GRMZM5G849851, GRMZM5G854146, GRMZM5G859130, GRMZM5G899452, GRMZM5G899892, GRMZM6G334745
